Organism: Xenorhabdus miraniensis. Proteins placed by automatic annotation (unreviewed entries).

Sub-pathway: L-cysteine from L-serine
Step 1 of 2: serine O-acetyltransferase (EC 2.3.1.30). Genes: Xmir_03421 (A0A2D0JLL8)
  L-serine + acetyl-CoA = O-acetyl-L-serine + CoA [RHEA:24560]
Step 2 of 2: cysteine synthase (EC 2.5.1.47). Genes: Xmir_03874 (A0A2D0JK75), Xmir_03869 (A0A2D0JKH2)
  O-acetyl-L-serine + hydrogen sulfide = L-cysteine + acetate [RHEA:14829]

Pathway: L-cysteine biosynthesis (amino-acid biosynthesis) in Xenorhabdus miraniensis.
